L-rhamnose metabolism in Paramesorhizobium leguminum

Class: Carbohydrate metabolism. Proteins placed by automatic annotation (unreviewed entries).

Member: L-rhamnose mutarotase (EC 5.1.3.32). Genes: rhaM (C7477_10951, A0A318T0N5)
  alpha-L-rhamnose = beta-L-rhamnose [RHEA:25584]
